Lipids in Tsukamurella paurometabola DSM 20162
Subsystem of EMBL GEMs Tsukamurella paurometabola DSM 20162, a genome-scale metabolic model of Tsukamurella paurometabola DSM 20162. It holds 4 reactions and 2 genes.
The model file names no subsystems; reactions are grouped by the subsystem or pathway that their identifiers have in BiGG, VMH, KEGG or MetaCyc, so a group may be only a fragment of its pathway.

reaction | equation | compartment | EC | gene rule | PMID
ACACT5r_1: Acetyl CoA C acyltransferase  decanoyl CoA | Acetyl-CoA + Decanoyl CoA <-> 3-Oxododecanoyl-CoA + Coenzyme A | cytosol | 2.3.1.16 | - | -
ACACT6r_1: Acetyl CoA C acyltransferase  dodecanoyl CoA | Acetyl-CoA + Dodecanoyl CoA n C120CoA <-> 3-Oxotetradecanoyl-CoA + Coenzyme A | cytosol | - | - | -
ACOAD4_1: Acyl CoA dehydrogenase  decanoyl CoA | Nicotinamide adenine dinucleotide + Decanoyl CoA <-> Trans-Dec-2-enoyl-CoA + H+ + Nicotinamide adenine dinucleotide - reduced | cytosol | 1.1.1, 1.3.99.3 | WP_013125728.1 or WP_013127669.1 | -
ACOAD5_1: Acyl CoA dehydrogenase  dodecanoyl CoA | Nicotinamide adenine dinucleotide + Dodecanoyl CoA n C120CoA <-> H+ + Nicotinamide adenine dinucleotide - reduced + Trans Dodec 2 enoyl CoA | cytosol | - | WP_013125728.1 or WP_013127669.1 | -

Genes: WP_013125728.1, WP_013127669.1